Gibberellin biosynthesis III (early C-13 hydroxylation)

Organism: Citrus clementina
Source: Plant Reactome R-CCL-1119294; GO: gibberellin biosynthetic process (GO:0009686)

Inferred computationally, by protein orthology, from the curated rice pathway; names of forms and residue numbers follow that pathway's proteins.

Part of: Hormone signaling, transport, and metabolism

Steps in order:

Reaction 1: GA53+O2+alpha-ketoglutarate->GA44+CO2+succinate
Equation: GA53 + O2 + 2OG => GA44 + CO2 + SUCCA
Compartment: cytosol
Catalyst: gibberellin 20-oxidase, gibberellin 2-beta-dioxygenase activity (EC 1.14.11.13)
Where:
  GA53 = gibberellin A53
  2OG = 2-oxoglutarate(2-)
  GA44 = gibberellin A44
  SUCCA = succinate(2-)
  gibberellin 20-oxidase = any of Homologues of gibberellin 2-beta-dioxygenase 7 (LOC_OS07G01340.1), Homologues of oxidoreductase (LOC_OS01G09300.1)
  Homologues of gibberellin 2-beta-dioxygenase 7 (LOC_OS07G01340.1) = any of LOC18054683, LOC18054569, LOC18052487
  Homologues of oxidoreductase (LOC_OS01G09300.1) = any of LOC18055433, LOC18046698, LOC18055434
Next: step 2

Reaction 2: GA44+alpha-ketoglutarate+O2->GA19+succinate+CO2
Equation: GA44 + O2 + 2OG => GA19 + CO2 + SUCCA
Compartment: cytosol
Catalyst: gibberellin 20-oxidase, gibberellin 2-beta-dioxygenase activity (EC 1.14.11.13)
Where:
  GA19 = gibberellin A19
Next: step 4, step 3

Reaction 3: GA19+O2+alpha-ketoglutarate->GA20+CO2+succinate
Equation: GA19 + O2 + 2OG => GA20 + CO2 + SUCCA
Compartment: cytosol
Where:
  GA20 = gibberellin A20

Reaction 4: GA19+O2+alpha-ketoglutarate->GA17+succinate+CO2
Equation: GA19 + O2 + 2OG => GA17 + CO2 + SUCCA
Compartment: cytosol
Catalyst: gibberellin 20-oxidase, gibberellin 2-beta-dioxygenase activity (EC 1.14.11.13)
Where:
  GA17 = gibberellin A17

Genes (6): LOC18046698, LOC18052487, LOC18054569, LOC18054683, LOC18055433, LOC18055434